# Cell wall organisation > hemicellulose > xylan > biosynthesis > xylosyltransferase activities > xylosyltransferase (IRX9)

Organism: Oryza sativa ssp. japonica
Source: MapMan bin assignment (PLAZA 5.0)

Genes assigned to this bin (8):
LOC4337665, LOC4344394, LOC107278339, LOC4348270, LOC4332485, LOC4334894, IRX9L, LOC4339589

Identifier: 21.2.2.1.3.1
Parent bin: Cell wall organisation > hemicellulose > xylan > biosynthesis > xylosyltransferase activities
